Glycerophospholipid metabolism in Zygosaccharomyces rouxii (part 5 of 8)
Subsystem of ecModel_batch (Yeast-Species-GEMs, ec_Zygosaccharomyces_rouxii_GEM), a genome-scale metabolic model of Zygosaccharomyces rouxii. It holds 887 reactions and 34 genes.

474. MLCL (2-16:1, 3-18:0, 4-16:1):PC (1-16:0, 2-16:1) acyltransferase, mitochondrial membrane, EC 2.3.1.23
   monolysocardiolipin (2-16:1, 3-18:0, 4-16:1) + phosphatidylcholine (1-16:0, 2-16:1) => cardiolipin (1-16:1, 2-16:1, 3-18:0, 4-16:1) + 1-acylglycerophosphocholine (16:0)  (mitochondrial membrane)
   Genes: C5DQZ6_ZYGRC

475. CL (1-16:1, 2-16:1, 3-18:0, 4-16:1) phospholipase (3-position), mitochondrial membrane, EC 3.5.1.-
   H2O + cardiolipin (1-16:1, 2-16:1, 3-18:0, 4-16:1) => H+ + stearate + monolysocardiolipin (1-16:1, 2-16:1, 4-16:1)  (mitochondrial membrane)
   Genes: C5DT80_ZYGRC

476. MLCL (2-16:1, 3-18:0, 4-16:1):PC (1-16:0, 2-16:1) acyltransferase, mitochondrial membrane (reversible), EC 2.3.1.23
   cardiolipin (1-16:1, 2-16:1, 3-18:0, 4-16:1) + 1-acylglycerophosphocholine (16:0) => monolysocardiolipin (2-16:1, 3-18:0, 4-16:1) + phosphatidylcholine (1-16:0, 2-16:1)  (mitochondrial membrane)
   Genes: C5DQZ6_ZYGRC

477. MLCL (2-16:1, 3-18:0, 4-16:1):PC (1-16:1, 2-16:1) acyltransferase, mitochondrial membrane, EC 2.3.1.23
   monolysocardiolipin (2-16:1, 3-18:0, 4-16:1) + phosphatidylcholine (1-16:1, 2-16:1) => cardiolipin (1-16:1, 2-16:1, 3-18:0, 4-16:1) + 1-acylglycerophosphocholine (16:1)  (mitochondrial membrane)
   Genes: C5DQZ6_ZYGRC

478. MLCL (2-16:1, 3-18:0, 4-16:1):PC (1-16:1, 2-16:1) acyltransferase, mitochondrial membrane (reversible), EC 2.3.1.23
   cardiolipin (1-16:1, 2-16:1, 3-18:0, 4-16:1) + 1-acylglycerophosphocholine (16:1) => monolysocardiolipin (2-16:1, 3-18:0, 4-16:1) + phosphatidylcholine (1-16:1, 2-16:1)  (mitochondrial membrane)
   Genes: C5DQZ6_ZYGRC

479. MLCL (2-16:1, 3-18:0, 4-16:1):PC (1-18:0, 2-16:1) acyltransferase, mitochondrial membrane, EC 2.3.1.23
   monolysocardiolipin (2-16:1, 3-18:0, 4-16:1) + phosphatidylcholine (1-18:0, 2-16:1) => cardiolipin (1-16:1, 2-16:1, 3-18:0, 4-16:1) + 1-acylglycerophosphocholine (18:0)  (mitochondrial membrane)
   Genes: C5DQZ6_ZYGRC

480. MLCL (2-16:1, 3-18:0, 4-16:1):PC (1-18:0, 2-16:1) acyltransferase, mitochondrial membrane (reversible), EC 2.3.1.23
   cardiolipin (1-16:1, 2-16:1, 3-18:0, 4-16:1) + 1-acylglycerophosphocholine (18:0) => monolysocardiolipin (2-16:1, 3-18:0, 4-16:1) + phosphatidylcholine (1-18:0, 2-16:1)  (mitochondrial membrane)
   Genes: C5DQZ6_ZYGRC

481. MLCL (2-16:1, 3-18:0, 4-16:1):PC (1-18:1, 2-16:1) acyltransferase, mitochondrial membrane, EC 2.3.1.23
   monolysocardiolipin (2-16:1, 3-18:0, 4-16:1) + phosphatidylcholine (1-18:1, 2-16:1) => cardiolipin (1-16:1, 2-16:1, 3-18:0, 4-16:1) + 1-acylglycerophosphocholine (18:1)  (mitochondrial membrane)
   Genes: C5DQZ6_ZYGRC

482. MLCL (2-16:1, 3-18:0, 4-16:1):PC (1-18:1, 2-16:1) acyltransferase, mitochondrial membrane (reversible), EC 2.3.1.23
   cardiolipin (1-16:1, 2-16:1, 3-18:0, 4-16:1) + 1-acylglycerophosphocholine (18:1) => monolysocardiolipin (2-16:1, 3-18:0, 4-16:1) + phosphatidylcholine (1-18:1, 2-16:1)  (mitochondrial membrane)
   Genes: C5DQZ6_ZYGRC

483. MLCL (2-16:1, 3-18:0, 4-16:1):PC (1-16:0, 2-18:1) acyltransferase, mitochondrial membrane, EC 2.3.1.23
   monolysocardiolipin (2-16:1, 3-18:0, 4-16:1) + phosphatidylcholine (1-16:0, 2-18:1) => cardiolipin (1-18:1, 2-16:1, 3-18:0, 4-16:1) + 1-acylglycerophosphocholine (16:0)  (mitochondrial membrane)
   Genes: C5DQZ6_ZYGRC

484. MLCL (2-16:1, 3-18:0, 4-16:1):PC (1-16:1, 2-18:1) acyltransferase, mitochondrial membrane (reversible), EC 2.3.1.23
   cardiolipin (1-18:1, 2-16:1, 3-18:0, 4-16:1) + 1-acylglycerophosphocholine (16:1) => monolysocardiolipin (2-16:1, 3-18:0, 4-16:1) + phosphatidylcholine (1-16:1, 2-18:1)  (mitochondrial membrane)
   Genes: C5DQZ6_ZYGRC

485. MLCL (2-16:1, 3-18:0, 4-16:1):PC (1-16:1, 2-18:1) acyltransferase, mitochondrial membrane, EC 2.3.1.23
   monolysocardiolipin (2-16:1, 3-18:0, 4-16:1) + phosphatidylcholine (1-16:1, 2-18:1) => cardiolipin (1-18:1, 2-16:1, 3-18:0, 4-16:1) + 1-acylglycerophosphocholine (16:1)  (mitochondrial membrane)
   Genes: C5DQZ6_ZYGRC

486. MLCL (2-16:1, 3-18:0, 4-16:1):PC (1-18:0, 2-18:1) acyltransferase, mitochondrial membrane (reversible), EC 2.3.1.23
   cardiolipin (1-18:1, 2-16:1, 3-18:0, 4-16:1) + 1-acylglycerophosphocholine (18:0) => monolysocardiolipin (2-16:1, 3-18:0, 4-16:1) + phosphatidylcholine (1-18:0, 2-18:1)  (mitochondrial membrane)
   Genes: C5DQZ6_ZYGRC

487. MLCL (2-16:1, 3-18:0, 4-16:1):PC (1-18:0, 2-18:1) acyltransferase, mitochondrial membrane, EC 2.3.1.23
   monolysocardiolipin (2-16:1, 3-18:0, 4-16:1) + phosphatidylcholine (1-18:0, 2-18:1) => cardiolipin (1-18:1, 2-16:1, 3-18:0, 4-16:1) + 1-acylglycerophosphocholine (18:0)  (mitochondrial membrane)
   Genes: C5DQZ6_ZYGRC

488. MLCL (2-16:1, 3-18:0, 4-16:1):PC (1-18:1, 2-18:1) acyltransferase, mitochondrial membrane (reversible), EC 2.3.1.23
   cardiolipin (1-18:1, 2-16:1, 3-18:0, 4-16:1) + 1-acylglycerophosphocholine (18:1) => monolysocardiolipin (2-16:1, 3-18:0, 4-16:1) + phosphatidylcholine (1-18:1, 2-18:1)  (mitochondrial membrane)
   Genes: C5DQZ6_ZYGRC

489. MLCL (2-16:1, 3-16:0, 4-18:1):PC (1-18:1, 2-18:1) acyltransferase, mitochondrial membrane, EC 2.3.1.23
   monolysocardiolipin (2-16:1, 3-16:0, 4-18:1) + phosphatidylcholine (1-18:1, 2-18:1) => cardiolipin (1-18:1, 2-16:1, 3-16:0, 4-18:1) + 1-acylglycerophosphocholine (18:1)  (mitochondrial membrane)
   Genes: C5DQZ6_ZYGRC

490. CL (1-18:1, 2-16:1, 3-16:0, 4-18:1) phospholipase (3-position), mitochondrial membrane, EC 3.5.1.-
   H2O + cardiolipin (1-18:1, 2-16:1, 3-16:0, 4-18:1) => H+ + palmitate + monolysocardiolipin (1-18:1, 2-16:1, 4-18:1)  (mitochondrial membrane)
   Genes: C5DT80_ZYGRC

491. MLCL (1-18:1, 2-16:1, 4-18:1):PC (1-16:0, 2-16:1) acyltransferase, mitochondrial membrane, EC 2.3.1.23
   monolysocardiolipin (1-18:1, 2-16:1, 4-18:1) + phosphatidylcholine (1-16:0, 2-16:1) => cardiolipin (1-18:1, 2-16:1, 3-16:1, 4-18:1) + 1-acylglycerophosphocholine (16:0)  (mitochondrial membrane)
   Genes: C5DQZ6_ZYGRC

492. MLCL (2-16:1, 3-16:1, 4-18:1):PC (1-16:0, 2-18:1) acyltransferase, mitochondrial membrane (reversible), EC 2.3.1.23
   cardiolipin (1-18:1, 2-16:1, 3-16:1, 4-18:1) + 1-acylglycerophosphocholine (16:0) => monolysocardiolipin (2-16:1, 3-16:1, 4-18:1) + phosphatidylcholine (1-16:0, 2-18:1)  (mitochondrial membrane)
   Genes: C5DQZ6_ZYGRC

493. MLCL (2-16:1, 3-16:1, 4-18:1):PC (1-16:0, 2-16:1) acyltransferase, mitochondrial membrane, EC 2.3.1.23
   monolysocardiolipin (2-16:1, 3-16:1, 4-18:1) + phosphatidylcholine (1-16:0, 2-16:1) => cardiolipin (1-16:1, 2-16:1, 3-16:1, 4-18:1) + 1-acylglycerophosphocholine (16:0)  (mitochondrial membrane)
   Genes: C5DQZ6_ZYGRC

494. MLCL (2-16:1, 3-16:1, 4-18:1):PC (1-16:0, 2-16:1) acyltransferase, mitochondrial membrane (reversible), EC 2.3.1.23
   cardiolipin (1-16:1, 2-16:1, 3-16:1, 4-18:1) + 1-acylglycerophosphocholine (16:0) => monolysocardiolipin (2-16:1, 3-16:1, 4-18:1) + phosphatidylcholine (1-16:0, 2-16:1)  (mitochondrial membrane)
   Genes: C5DQZ6_ZYGRC

495. MLCL (2-16:1, 3-16:1, 4-18:1):PC (1-16:1, 2-16:1) acyltransferase, mitochondrial membrane, EC 2.3.1.23
   monolysocardiolipin (2-16:1, 3-16:1, 4-18:1) + phosphatidylcholine (1-16:1, 2-16:1) => cardiolipin (1-16:1, 2-16:1, 3-16:1, 4-18:1) + 1-acylglycerophosphocholine (16:1)  (mitochondrial membrane)
   Genes: C5DQZ6_ZYGRC

496. MLCL (2-16:1, 3-16:1, 4-18:1):PC (1-16:1, 2-16:1) acyltransferase, mitochondrial membrane (reversible), EC 2.3.1.23
   cardiolipin (1-16:1, 2-16:1, 3-16:1, 4-18:1) + 1-acylglycerophosphocholine (16:1) => monolysocardiolipin (2-16:1, 3-16:1, 4-18:1) + phosphatidylcholine (1-16:1, 2-16:1)  (mitochondrial membrane)
   Genes: C5DQZ6_ZYGRC

497. MLCL (2-16:1, 3-16:1, 4-18:1):PC (1-18:0, 2-16:1) acyltransferase, mitochondrial membrane, EC 2.3.1.23
   monolysocardiolipin (2-16:1, 3-16:1, 4-18:1) + phosphatidylcholine (1-18:0, 2-16:1) => cardiolipin (1-16:1, 2-16:1, 3-16:1, 4-18:1) + 1-acylglycerophosphocholine (18:0)  (mitochondrial membrane)
   Genes: C5DQZ6_ZYGRC

498. MLCL (2-16:1, 3-16:1, 4-18:1):PC (1-18:0, 2-16:1) acyltransferase, mitochondrial membrane (reversible), EC 2.3.1.23
   cardiolipin (1-16:1, 2-16:1, 3-16:1, 4-18:1) + 1-acylglycerophosphocholine (18:0) => monolysocardiolipin (2-16:1, 3-16:1, 4-18:1) + phosphatidylcholine (1-18:0, 2-16:1)  (mitochondrial membrane)
   Genes: C5DQZ6_ZYGRC

499. MLCL (2-16:1, 3-16:1, 4-18:1):PC (1-18:1, 2-16:1) acyltransferase, mitochondrial membrane, EC 2.3.1.23
   monolysocardiolipin (2-16:1, 3-16:1, 4-18:1) + phosphatidylcholine (1-18:1, 2-16:1) => cardiolipin (1-16:1, 2-16:1, 3-16:1, 4-18:1) + 1-acylglycerophosphocholine (18:1)  (mitochondrial membrane)
   Genes: C5DQZ6_ZYGRC

500. MLCL (2-16:1, 3-16:1, 4-18:1):PC (1-18:1, 2-16:1) acyltransferase, mitochondrial membrane (reversible), EC 2.3.1.23
   cardiolipin (1-16:1, 2-16:1, 3-16:1, 4-18:1) + 1-acylglycerophosphocholine (18:1) => monolysocardiolipin (2-16:1, 3-16:1, 4-18:1) + phosphatidylcholine (1-18:1, 2-16:1)  (mitochondrial membrane)
   Genes: C5DQZ6_ZYGRC

501. MLCL (2-16:1, 3-16:1, 4-18:1):PC (1-16:0, 2-18:1) acyltransferase, mitochondrial membrane, EC 2.3.1.23
   monolysocardiolipin (2-16:1, 3-16:1, 4-18:1) + phosphatidylcholine (1-16:0, 2-18:1) => cardiolipin (1-18:1, 2-16:1, 3-16:1, 4-18:1) + 1-acylglycerophosphocholine (16:0)  (mitochondrial membrane)
   Genes: C5DQZ6_ZYGRC

502. MLCL (2-16:1, 3-16:1, 4-18:1):PC (1-16:1, 2-18:1) acyltransferase, mitochondrial membrane (reversible), EC 2.3.1.23
   cardiolipin (1-18:1, 2-16:1, 3-16:1, 4-18:1) + 1-acylglycerophosphocholine (16:1) => monolysocardiolipin (2-16:1, 3-16:1, 4-18:1) + phosphatidylcholine (1-16:1, 2-18:1)  (mitochondrial membrane)
   Genes: C5DQZ6_ZYGRC

503. MLCL (2-16:1, 3-16:1, 4-18:1):PC (1-16:1, 2-18:1) acyltransferase, mitochondrial membrane, EC 2.3.1.23
   monolysocardiolipin (2-16:1, 3-16:1, 4-18:1) + phosphatidylcholine (1-16:1, 2-18:1) => cardiolipin (1-18:1, 2-16:1, 3-16:1, 4-18:1) + 1-acylglycerophosphocholine (16:1)  (mitochondrial membrane)
   Genes: C5DQZ6_ZYGRC

504. MLCL (2-16:1, 3-16:1, 4-18:1):PC (1-18:0, 2-18:1) acyltransferase, mitochondrial membrane (reversible), EC 2.3.1.23
   cardiolipin (1-18:1, 2-16:1, 3-16:1, 4-18:1) + 1-acylglycerophosphocholine (18:0) => monolysocardiolipin (2-16:1, 3-16:1, 4-18:1) + phosphatidylcholine (1-18:0, 2-18:1)  (mitochondrial membrane)
   Genes: C5DQZ6_ZYGRC

505. MLCL (2-16:1, 3-16:1, 4-18:1):PC (1-18:0, 2-18:1) acyltransferase, mitochondrial membrane, EC 2.3.1.23
   monolysocardiolipin (2-16:1, 3-16:1, 4-18:1) + phosphatidylcholine (1-18:0, 2-18:1) => cardiolipin (1-18:1, 2-16:1, 3-16:1, 4-18:1) + 1-acylglycerophosphocholine (18:0)  (mitochondrial membrane)
   Genes: C5DQZ6_ZYGRC

506. MLCL (2-16:1, 3-16:1, 4-18:1):PC (1-18:1, 2-18:1) acyltransferase, mitochondrial membrane (reversible), EC 2.3.1.23
   cardiolipin (1-18:1, 2-16:1, 3-16:1, 4-18:1) + 1-acylglycerophosphocholine (18:1) => monolysocardiolipin (2-16:1, 3-16:1, 4-18:1) + phosphatidylcholine (1-18:1, 2-18:1)  (mitochondrial membrane)
   Genes: C5DQZ6_ZYGRC

507. MLCL (2-16:1, 3-16:1, 4-18:1):PC (1-18:1, 2-18:1) acyltransferase, mitochondrial membrane, EC 2.3.1.23
   monolysocardiolipin (2-16:1, 3-16:1, 4-18:1) + phosphatidylcholine (1-18:1, 2-18:1) => cardiolipin (1-18:1, 2-16:1, 3-16:1, 4-18:1) + 1-acylglycerophosphocholine (18:1)  (mitochondrial membrane)
   Genes: C5DQZ6_ZYGRC

508. MLCL (1-18:1, 2-16:1, 4-18:1):PC (1-16:0, 2-16:1) acyltransferase, mitochondrial membrane (reversible), EC 2.3.1.23
   cardiolipin (1-18:1, 2-16:1, 3-16:1, 4-18:1) + 1-acylglycerophosphocholine (16:0) => monolysocardiolipin (1-18:1, 2-16:1, 4-18:1) + phosphatidylcholine (1-16:0, 2-16:1)  (mitochondrial membrane)
   Genes: C5DQZ6_ZYGRC

509. MLCL (1-18:1, 2-16:1, 4-18:1):PC (1-16:1, 2-16:1) acyltransferase, mitochondrial membrane, EC 2.3.1.23
   monolysocardiolipin (1-18:1, 2-16:1, 4-18:1) + phosphatidylcholine (1-16:1, 2-16:1) => cardiolipin (1-18:1, 2-16:1, 3-16:1, 4-18:1) + 1-acylglycerophosphocholine (16:1)  (mitochondrial membrane)
   Genes: C5DQZ6_ZYGRC

510. MLCL (1-18:1, 2-16:1, 4-18:1):PC (1-16:1, 2-16:1) acyltransferase, mitochondrial membrane (reversible), EC 2.3.1.23
   cardiolipin (1-18:1, 2-16:1, 3-16:1, 4-18:1) + 1-acylglycerophosphocholine (16:1) => monolysocardiolipin (1-18:1, 2-16:1, 4-18:1) + phosphatidylcholine (1-16:1, 2-16:1)  (mitochondrial membrane)
   Genes: C5DQZ6_ZYGRC

511. MLCL (1-18:1, 2-16:1, 4-18:1):PC (1-18:0, 2-16:1) acyltransferase, mitochondrial membrane, EC 2.3.1.23
   monolysocardiolipin (1-18:1, 2-16:1, 4-18:1) + phosphatidylcholine (1-18:0, 2-16:1) => cardiolipin (1-18:1, 2-16:1, 3-16:1, 4-18:1) + 1-acylglycerophosphocholine (18:0)  (mitochondrial membrane)
   Genes: C5DQZ6_ZYGRC

512. MLCL (1-18:1, 2-16:1, 4-18:1):PC (1-18:0, 2-16:1) acyltransferase, mitochondrial membrane (reversible), EC 2.3.1.23
   cardiolipin (1-18:1, 2-16:1, 3-16:1, 4-18:1) + 1-acylglycerophosphocholine (18:0) => monolysocardiolipin (1-18:1, 2-16:1, 4-18:1) + phosphatidylcholine (1-18:0, 2-16:1)  (mitochondrial membrane)
   Genes: C5DQZ6_ZYGRC

513. MLCL (1-18:1, 2-16:1, 4-18:1):PC (1-18:1, 2-16:1) acyltransferase, mitochondrial membrane, EC 2.3.1.23
   monolysocardiolipin (1-18:1, 2-16:1, 4-18:1) + phosphatidylcholine (1-18:1, 2-16:1) => cardiolipin (1-18:1, 2-16:1, 3-16:1, 4-18:1) + 1-acylglycerophosphocholine (18:1)  (mitochondrial membrane)
   Genes: C5DQZ6_ZYGRC

514. MLCL (1-18:1, 2-16:1, 4-18:1):PC (1-18:1, 2-16:1) acyltransferase, mitochondrial membrane (reversible), EC 2.3.1.23
   cardiolipin (1-18:1, 2-16:1, 3-16:1, 4-18:1) + 1-acylglycerophosphocholine (18:1) => monolysocardiolipin (1-18:1, 2-16:1, 4-18:1) + phosphatidylcholine (1-18:1, 2-16:1)  (mitochondrial membrane)
   Genes: C5DQZ6_ZYGRC

515. MLCL (1-18:1, 2-16:1, 4-18:1):PC (1-16:0, 2-18:1) acyltransferase, mitochondrial membrane, EC 2.3.1.23
   monolysocardiolipin (1-18:1, 2-16:1, 4-18:1) + phosphatidylcholine (1-16:0, 2-18:1) => 1-acylglycerophosphocholine (16:0) + cardiolipin (1-18:1, 2-16:1, 3-18:1, 4-18:1)  (mitochondrial membrane)
   Genes: C5DQZ6_ZYGRC

516. MLCL (2-16:1, 3-16:0, 4-16:1):PC (1-16:0, 2-16:1) acyltransferase, mitochondrial membrane (reversible), EC 2.3.1.23
   cardiolipin (1-16:1, 2-16:1, 3-16:0, 4-16:1) + 1-acylglycerophosphocholine (16:0) => monolysocardiolipin (2-16:1, 3-16:0, 4-16:1) + phosphatidylcholine (1-16:0, 2-16:1)  (mitochondrial membrane)
   Genes: C5DQZ6_ZYGRC

517. MLCL (2-16:1, 3-16:0, 4-16:1):PC (1-16:1, 2-16:1) acyltransferase, mitochondrial membrane, EC 2.3.1.23
   monolysocardiolipin (2-16:1, 3-16:0, 4-16:1) + phosphatidylcholine (1-16:1, 2-16:1) => cardiolipin (1-16:1, 2-16:1, 3-16:0, 4-16:1) + 1-acylglycerophosphocholine (16:1)  (mitochondrial membrane)
   Genes: C5DQZ6_ZYGRC

518. MLCL (2-16:1, 3-16:0, 4-16:1):PC (1-16:1, 2-16:1) acyltransferase, mitochondrial membrane (reversible), EC 2.3.1.23
   cardiolipin (1-16:1, 2-16:1, 3-16:0, 4-16:1) + 1-acylglycerophosphocholine (16:1) => monolysocardiolipin (2-16:1, 3-16:0, 4-16:1) + phosphatidylcholine (1-16:1, 2-16:1)  (mitochondrial membrane)
   Genes: C5DQZ6_ZYGRC

519. MLCL (2-16:1, 3-16:0, 4-16:1):PC (1-18:0, 2-16:1) acyltransferase, mitochondrial membrane, EC 2.3.1.23
   monolysocardiolipin (2-16:1, 3-16:0, 4-16:1) + phosphatidylcholine (1-18:0, 2-16:1) => cardiolipin (1-16:1, 2-16:1, 3-16:0, 4-16:1) + 1-acylglycerophosphocholine (18:0)  (mitochondrial membrane)
   Genes: C5DQZ6_ZYGRC

520. MLCL (2-16:1, 3-16:0, 4-16:1):PC (1-18:0, 2-16:1) acyltransferase, mitochondrial membrane (reversible), EC 2.3.1.23
   cardiolipin (1-16:1, 2-16:1, 3-16:0, 4-16:1) + 1-acylglycerophosphocholine (18:0) => monolysocardiolipin (2-16:1, 3-16:0, 4-16:1) + phosphatidylcholine (1-18:0, 2-16:1)  (mitochondrial membrane)
   Genes: C5DQZ6_ZYGRC

521. MLCL (2-16:1, 3-16:0, 4-16:1):PC (1-18:1, 2-16:1) acyltransferase, mitochondrial membrane, EC 2.3.1.23
   monolysocardiolipin (2-16:1, 3-16:0, 4-16:1) + phosphatidylcholine (1-18:1, 2-16:1) => cardiolipin (1-16:1, 2-16:1, 3-16:0, 4-16:1) + 1-acylglycerophosphocholine (18:1)  (mitochondrial membrane)
   Genes: C5DQZ6_ZYGRC

522. MLCL (2-16:1, 3-16:0, 4-16:1):PC (1-18:1, 2-16:1) acyltransferase, mitochondrial membrane (reversible), EC 2.3.1.23
   cardiolipin (1-16:1, 2-16:1, 3-16:0, 4-16:1) + 1-acylglycerophosphocholine (18:1) => monolysocardiolipin (2-16:1, 3-16:0, 4-16:1) + phosphatidylcholine (1-18:1, 2-16:1)  (mitochondrial membrane)
   Genes: C5DQZ6_ZYGRC

523. MLCL (2-16:1, 3-16:0, 4-16:1):PC (1-16:0, 2-18:1) acyltransferase, mitochondrial membrane, EC 2.3.1.23
   monolysocardiolipin (2-16:1, 3-16:0, 4-16:1) + phosphatidylcholine (1-16:0, 2-18:1) => cardiolipin (1-18:1, 2-16:1, 3-16:0, 4-16:1) + 1-acylglycerophosphocholine (16:0)  (mitochondrial membrane)
   Genes: C5DQZ6_ZYGRC

524. MLCL (2-16:1, 3-16:0, 4-16:1):PC (1-16:0, 2-18:1) acyltransferase, mitochondrial membrane (reversible), EC 2.3.1.23
   cardiolipin (1-18:1, 2-16:1, 3-16:0, 4-16:1) + 1-acylglycerophosphocholine (16:0) => monolysocardiolipin (2-16:1, 3-16:0, 4-16:1) + phosphatidylcholine (1-16:0, 2-18:1)  (mitochondrial membrane)
   Genes: C5DQZ6_ZYGRC

525. MLCL (2-16:1, 3-16:0, 4-16:1):PC (1-16:1, 2-18:1) acyltransferase, mitochondrial membrane, EC 2.3.1.23
   monolysocardiolipin (2-16:1, 3-16:0, 4-16:1) + phosphatidylcholine (1-16:1, 2-18:1) => cardiolipin (1-18:1, 2-16:1, 3-16:0, 4-16:1) + 1-acylglycerophosphocholine (16:1)  (mitochondrial membrane)
   Genes: C5DQZ6_ZYGRC

526. MLCL (2-16:1, 3-16:0, 4-16:1):PC (1-16:1, 2-18:1) acyltransferase, mitochondrial membrane (reversible), EC 2.3.1.23
   cardiolipin (1-18:1, 2-16:1, 3-16:0, 4-16:1) + 1-acylglycerophosphocholine (16:1) => monolysocardiolipin (2-16:1, 3-16:0, 4-16:1) + phosphatidylcholine (1-16:1, 2-18:1)  (mitochondrial membrane)
   Genes: C5DQZ6_ZYGRC

527. MLCL (2-16:1, 3-16:0, 4-16:1):PC (1-18:0, 2-18:1) acyltransferase, mitochondrial membrane, EC 2.3.1.23
   monolysocardiolipin (2-16:1, 3-16:0, 4-16:1) + phosphatidylcholine (1-18:0, 2-18:1) => cardiolipin (1-18:1, 2-16:1, 3-16:0, 4-16:1) + 1-acylglycerophosphocholine (18:0)  (mitochondrial membrane)
   Genes: C5DQZ6_ZYGRC

528. MLCL (2-16:1, 3-16:0, 4-16:1):PC (1-18:0, 2-18:1) acyltransferase, mitochondrial membrane (reversible), EC 2.3.1.23
   cardiolipin (1-18:1, 2-16:1, 3-16:0, 4-16:1) + 1-acylglycerophosphocholine (18:0) => monolysocardiolipin (2-16:1, 3-16:0, 4-16:1) + phosphatidylcholine (1-18:0, 2-18:1)  (mitochondrial membrane)
   Genes: C5DQZ6_ZYGRC

529. MLCL (2-16:1, 3-16:0, 4-18:1):PC (1-18:0, 2-18:1) acyltransferase, mitochondrial membrane, EC 2.3.1.23
   monolysocardiolipin (2-16:1, 3-16:0, 4-18:1) + phosphatidylcholine (1-18:0, 2-18:1) => cardiolipin (1-18:1, 2-16:1, 3-16:0, 4-18:1) + 1-acylglycerophosphocholine (18:0)  (mitochondrial membrane)
   Genes: C5DQZ6_ZYGRC

530. MLCL (2-16:1, 3-16:0, 4-18:1):PC (1-16:0, 2-18:1) acyltransferase, mitochondrial membrane (reversible), EC 2.3.1.23
   cardiolipin (1-18:1, 2-16:1, 3-16:0, 4-18:1) + 1-acylglycerophosphocholine (16:0) => monolysocardiolipin (2-16:1, 3-16:0, 4-18:1) + phosphatidylcholine (1-16:0, 2-18:1)  (mitochondrial membrane)
   Genes: C5DQZ6_ZYGRC

531. MLCL (2-16:1, 3-16:0, 4-18:1):PC (1-16:0, 2-16:1) acyltransferase, mitochondrial membrane, EC 2.3.1.23
   monolysocardiolipin (2-16:1, 3-16:0, 4-18:1) + phosphatidylcholine (1-16:0, 2-16:1) => cardiolipin (1-16:1, 2-16:1, 3-16:0, 4-18:1) + 1-acylglycerophosphocholine (16:0)  (mitochondrial membrane)
   Genes: C5DQZ6_ZYGRC

532. CL (1-16:1, 2-16:1, 3-16:0, 4-18:1) phospholipase (3-position), mitochondrial membrane, EC 3.5.1.-
   H2O + cardiolipin (1-16:1, 2-16:1, 3-16:0, 4-18:1) => H+ + palmitate + monolysocardiolipin (1-16:1, 2-16:1, 4-18:1)  (mitochondrial membrane)
   Genes: C5DT80_ZYGRC

533. MLCL (1-16:1, 2-16:1, 4-18:1):PC (1-16:0, 2-16:1) acyltransferase, mitochondrial membrane, EC 2.3.1.23
   monolysocardiolipin (1-16:1, 2-16:1, 4-18:1) + phosphatidylcholine (1-16:0, 2-16:1) => cardiolipin (1-16:1, 2-16:1, 3-16:1, 4-18:1) + 1-acylglycerophosphocholine (16:0)  (mitochondrial membrane)
   Genes: C5DQZ6_ZYGRC

534. MLCL (1-16:1, 2-16:1, 4-18:1):PC (1-16:0, 2-16:1) acyltransferase, mitochondrial membrane (reversible), EC 2.3.1.23
   cardiolipin (1-16:1, 2-16:1, 3-16:1, 4-18:1) + 1-acylglycerophosphocholine (16:0) => monolysocardiolipin (1-16:1, 2-16:1, 4-18:1) + phosphatidylcholine (1-16:0, 2-16:1)  (mitochondrial membrane)
   Genes: C5DQZ6_ZYGRC

535. MLCL (1-16:1, 2-16:1, 4-18:1):PC (1-16:1, 2-16:1) acyltransferase, mitochondrial membrane, EC 2.3.1.23
   monolysocardiolipin (1-16:1, 2-16:1, 4-18:1) + phosphatidylcholine (1-16:1, 2-16:1) => cardiolipin (1-16:1, 2-16:1, 3-16:1, 4-18:1) + 1-acylglycerophosphocholine (16:1)  (mitochondrial membrane)
   Genes: C5DQZ6_ZYGRC

536. MLCL (1-16:1, 2-16:1, 4-18:1):PC (1-16:1, 2-16:1) acyltransferase, mitochondrial membrane (reversible), EC 2.3.1.23
   cardiolipin (1-16:1, 2-16:1, 3-16:1, 4-18:1) + 1-acylglycerophosphocholine (16:1) => monolysocardiolipin (1-16:1, 2-16:1, 4-18:1) + phosphatidylcholine (1-16:1, 2-16:1)  (mitochondrial membrane)
   Genes: C5DQZ6_ZYGRC

537. MLCL (1-16:1, 2-16:1, 4-18:1):PC (1-18:0, 2-16:1) acyltransferase, mitochondrial membrane, EC 2.3.1.23
   monolysocardiolipin (1-16:1, 2-16:1, 4-18:1) + phosphatidylcholine (1-18:0, 2-16:1) => cardiolipin (1-16:1, 2-16:1, 3-16:1, 4-18:1) + 1-acylglycerophosphocholine (18:0)  (mitochondrial membrane)
   Genes: C5DQZ6_ZYGRC

538. MLCL (1-16:1, 2-16:1, 4-18:1):PC (1-18:0, 2-16:1) acyltransferase, mitochondrial membrane (reversible), EC 2.3.1.23
   cardiolipin (1-16:1, 2-16:1, 3-16:1, 4-18:1) + 1-acylglycerophosphocholine (18:0) => monolysocardiolipin (1-16:1, 2-16:1, 4-18:1) + phosphatidylcholine (1-18:0, 2-16:1)  (mitochondrial membrane)
   Genes: C5DQZ6_ZYGRC

539. MLCL (1-16:1, 2-16:1, 4-18:1):PC (1-18:1, 2-16:1) acyltransferase, mitochondrial membrane, EC 2.3.1.23
   monolysocardiolipin (1-16:1, 2-16:1, 4-18:1) + phosphatidylcholine (1-18:1, 2-16:1) => cardiolipin (1-16:1, 2-16:1, 3-16:1, 4-18:1) + 1-acylglycerophosphocholine (18:1)  (mitochondrial membrane)
   Genes: C5DQZ6_ZYGRC

540. MLCL (1-16:1, 2-16:1, 4-18:1):PC (1-18:1, 2-16:1) acyltransferase, mitochondrial membrane (reversible), EC 2.3.1.23
   cardiolipin (1-16:1, 2-16:1, 3-16:1, 4-18:1) + 1-acylglycerophosphocholine (18:1) => monolysocardiolipin (1-16:1, 2-16:1, 4-18:1) + phosphatidylcholine (1-18:1, 2-16:1)  (mitochondrial membrane)
   Genes: C5DQZ6_ZYGRC

541. MLCL (1-16:1, 2-16:1, 4-18:1):PC (1-16:0, 2-18:1) acyltransferase, mitochondrial membrane, EC 2.3.1.23
   monolysocardiolipin (1-16:1, 2-16:1, 4-18:1) + phosphatidylcholine (1-16:0, 2-18:1) => 1-acylglycerophosphocholine (16:0) + cardiolipin (1-16:1, 2-16:1, 3-18:1, 4-18:1)  (mitochondrial membrane)
   Genes: C5DQZ6_ZYGRC

542. MLCL (2-16:1, 3-16:0, 4-18:1):PC (1-16:0, 2-16:1) acyltransferase, mitochondrial membrane (reversible), EC 2.3.1.23
   cardiolipin (1-16:1, 2-16:1, 3-16:0, 4-18:1) + 1-acylglycerophosphocholine (16:0) => monolysocardiolipin (2-16:1, 3-16:0, 4-18:1) + phosphatidylcholine (1-16:0, 2-16:1)  (mitochondrial membrane)
   Genes: C5DQZ6_ZYGRC

543. MLCL (2-16:1, 3-16:0, 4-18:1):PC (1-16:1, 2-16:1) acyltransferase, mitochondrial membrane, EC 2.3.1.23
   monolysocardiolipin (2-16:1, 3-16:0, 4-18:1) + phosphatidylcholine (1-16:1, 2-16:1) => cardiolipin (1-16:1, 2-16:1, 3-16:0, 4-18:1) + 1-acylglycerophosphocholine (16:1)  (mitochondrial membrane)
   Genes: C5DQZ6_ZYGRC

544. MLCL (2-16:1, 3-16:0, 4-18:1):PC (1-16:1, 2-16:1) acyltransferase, mitochondrial membrane (reversible), EC 2.3.1.23
   cardiolipin (1-16:1, 2-16:1, 3-16:0, 4-18:1) + 1-acylglycerophosphocholine (16:1) => monolysocardiolipin (2-16:1, 3-16:0, 4-18:1) + phosphatidylcholine (1-16:1, 2-16:1)  (mitochondrial membrane)
   Genes: C5DQZ6_ZYGRC

545. MLCL (2-16:1, 3-16:0, 4-18:1):PC (1-18:0, 2-16:1) acyltransferase, mitochondrial membrane, EC 2.3.1.23
   monolysocardiolipin (2-16:1, 3-16:0, 4-18:1) + phosphatidylcholine (1-18:0, 2-16:1) => cardiolipin (1-16:1, 2-16:1, 3-16:0, 4-18:1) + 1-acylglycerophosphocholine (18:0)  (mitochondrial membrane)
   Genes: C5DQZ6_ZYGRC

546. MLCL (2-16:1, 3-16:0, 4-18:1):PC (1-18:0, 2-16:1) acyltransferase, mitochondrial membrane (reversible), EC 2.3.1.23
   cardiolipin (1-16:1, 2-16:1, 3-16:0, 4-18:1) + 1-acylglycerophosphocholine (18:0) => monolysocardiolipin (2-16:1, 3-16:0, 4-18:1) + phosphatidylcholine (1-18:0, 2-16:1)  (mitochondrial membrane)
   Genes: C5DQZ6_ZYGRC

547. MLCL (2-16:1, 3-16:0, 4-18:1):PC (1-18:1, 2-16:1) acyltransferase, mitochondrial membrane, EC 2.3.1.23
   monolysocardiolipin (2-16:1, 3-16:0, 4-18:1) + phosphatidylcholine (1-18:1, 2-16:1) => cardiolipin (1-16:1, 2-16:1, 3-16:0, 4-18:1) + 1-acylglycerophosphocholine (18:1)  (mitochondrial membrane)
   Genes: C5DQZ6_ZYGRC

548. MLCL (2-16:1, 3-16:0, 4-18:1):PC (1-18:1, 2-16:1) acyltransferase, mitochondrial membrane (reversible), EC 2.3.1.23
   cardiolipin (1-16:1, 2-16:1, 3-16:0, 4-18:1) + 1-acylglycerophosphocholine (18:1) => monolysocardiolipin (2-16:1, 3-16:0, 4-18:1) + phosphatidylcholine (1-18:1, 2-16:1)  (mitochondrial membrane)
   Genes: C5DQZ6_ZYGRC

549. MLCL (2-16:1, 3-16:0, 4-18:1):PC (1-16:0, 2-18:1) acyltransferase, mitochondrial membrane, EC 2.3.1.23
   monolysocardiolipin (2-16:1, 3-16:0, 4-18:1) + phosphatidylcholine (1-16:0, 2-18:1) => cardiolipin (1-18:1, 2-16:1, 3-16:0, 4-18:1) + 1-acylglycerophosphocholine (16:0)  (mitochondrial membrane)
   Genes: C5DQZ6_ZYGRC

550. MLCL (2-16:1, 3-16:0, 4-18:1):PC (1-16:1, 2-18:1) acyltransferase, mitochondrial membrane (reversible), EC 2.3.1.23
   cardiolipin (1-18:1, 2-16:1, 3-16:0, 4-18:1) + 1-acylglycerophosphocholine (16:1) => monolysocardiolipin (2-16:1, 3-16:0, 4-18:1) + phosphatidylcholine (1-16:1, 2-18:1)  (mitochondrial membrane)
   Genes: C5DQZ6_ZYGRC

551. MLCL (2-16:1, 3-16:0, 4-18:1):PC (1-16:1, 2-18:1) acyltransferase, mitochondrial membrane, EC 2.3.1.23
   monolysocardiolipin (2-16:1, 3-16:0, 4-18:1) + phosphatidylcholine (1-16:1, 2-18:1) => cardiolipin (1-18:1, 2-16:1, 3-16:0, 4-18:1) + 1-acylglycerophosphocholine (16:1)  (mitochondrial membrane)
   Genes: C5DQZ6_ZYGRC

552. MLCL (2-16:1, 3-16:0, 4-18:1):PC (1-18:0, 2-18:1) acyltransferase, mitochondrial membrane (reversible), EC 2.3.1.23
   cardiolipin (1-18:1, 2-16:1, 3-16:0, 4-18:1) + 1-acylglycerophosphocholine (18:0) => monolysocardiolipin (2-16:1, 3-16:0, 4-18:1) + phosphatidylcholine (1-18:0, 2-18:1)  (mitochondrial membrane)
   Genes: C5DQZ6_ZYGRC

553. MLCL (2-18:1, 3-16:0, 4-16:1):PC (1-18:0, 2-18:1) acyltransferase, mitochondrial membrane, EC 2.3.1.23
   monolysocardiolipin (2-18:1, 3-16:0, 4-16:1) + phosphatidylcholine (1-18:0, 2-18:1) => 1-acylglycerophosphocholine (18:0) + cardiolipin (1-18:1, 2-18:1, 3-16:0, 4-16:1)  (mitochondrial membrane)
   Genes: C5DQZ6_ZYGRC

554. MLCL (2-18:1, 3-16:0, 4-16:1):PC (1-18:0, 2-16:1) acyltransferase, mitochondrial membrane (reversible), EC 2.3.1.23
   cardiolipin (1-16:1, 2-18:1, 3-16:0, 4-16:1) + 1-acylglycerophosphocholine (18:0) => monolysocardiolipin (2-18:1, 3-16:0, 4-16:1) + phosphatidylcholine (1-18:0, 2-16:1)  (mitochondrial membrane)
   Genes: C5DQZ6_ZYGRC

555. MLCL (2-18:1, 3-16:0, 4-16:1):PC (1-16:0, 2-16:1) acyltransferase, mitochondrial membrane, EC 2.3.1.23
   monolysocardiolipin (2-18:1, 3-16:0, 4-16:1) + phosphatidylcholine (1-16:0, 2-16:1) => cardiolipin (1-16:1, 2-18:1, 3-16:0, 4-16:1) + 1-acylglycerophosphocholine (16:0)  (mitochondrial membrane)
   Genes: C5DQZ6_ZYGRC

556. CL (1-16:1, 2-18:1, 3-16:0, 4-16:1) phospholipase (3-position), mitochondrial membrane, EC 3.5.1.-
   H2O + cardiolipin (1-16:1, 2-18:1, 3-16:0, 4-16:1) => H+ + palmitate + monolysocardiolipin (1-16:1, 2-18:1, 4-16:1)  (mitochondrial membrane)
   Genes: C5DT80_ZYGRC

557. MLCL (1-16:1, 2-18:1, 4-16:1):PC (1-16:0, 2-16:1) acyltransferase, mitochondrial membrane, EC 2.3.1.23
   monolysocardiolipin (1-16:1, 2-18:1, 4-16:1) + phosphatidylcholine (1-16:0, 2-16:1) => cardiolipin (1-16:1, 2-18:1, 3-16:1, 4-16:1) + 1-acylglycerophosphocholine (16:0)  (mitochondrial membrane)
   Genes: C5DQZ6_ZYGRC

558. MLCL (2-18:1, 3-16:1, 4-16:1):PC (1-16:0, 2-16:1) acyltransferase, mitochondrial membrane (reversible), EC 2.3.1.23
   cardiolipin (1-16:1, 2-18:1, 3-16:1, 4-16:1) + 1-acylglycerophosphocholine (16:0) => monolysocardiolipin (2-18:1, 3-16:1, 4-16:1) + phosphatidylcholine (1-16:0, 2-16:1)  (mitochondrial membrane)
   Genes: C5DQZ6_ZYGRC

559. MLCL (2-18:1, 3-16:1, 4-16:1):PC (1-16:0, 2-16:1) acyltransferase, mitochondrial membrane, EC 2.3.1.23
   monolysocardiolipin (2-18:1, 3-16:1, 4-16:1) + phosphatidylcholine (1-16:0, 2-16:1) => cardiolipin (1-16:1, 2-18:1, 3-16:1, 4-16:1) + 1-acylglycerophosphocholine (16:0)  (mitochondrial membrane)
   Genes: C5DQZ6_ZYGRC

560. MLCL (2-18:1, 3-16:1, 4-16:1):PC (1-16:1, 2-16:1) acyltransferase, mitochondrial membrane (reversible), EC 2.3.1.23
   cardiolipin (1-16:1, 2-18:1, 3-16:1, 4-16:1) + 1-acylglycerophosphocholine (16:1) => monolysocardiolipin (2-18:1, 3-16:1, 4-16:1) + phosphatidylcholine (1-16:1, 2-16:1)  (mitochondrial membrane)
   Genes: C5DQZ6_ZYGRC

561. MLCL (2-18:1, 3-16:1, 4-16:1):PC (1-16:1, 2-16:1) acyltransferase, mitochondrial membrane, EC 2.3.1.23
   monolysocardiolipin (2-18:1, 3-16:1, 4-16:1) + phosphatidylcholine (1-16:1, 2-16:1) => cardiolipin (1-16:1, 2-18:1, 3-16:1, 4-16:1) + 1-acylglycerophosphocholine (16:1)  (mitochondrial membrane)
   Genes: C5DQZ6_ZYGRC

562. MLCL (2-18:1, 3-16:1, 4-16:1):PC (1-18:0, 2-16:1) acyltransferase, mitochondrial membrane (reversible), EC 2.3.1.23
   cardiolipin (1-16:1, 2-18:1, 3-16:1, 4-16:1) + 1-acylglycerophosphocholine (18:0) => monolysocardiolipin (2-18:1, 3-16:1, 4-16:1) + phosphatidylcholine (1-18:0, 2-16:1)  (mitochondrial membrane)
   Genes: C5DQZ6_ZYGRC

563. MLCL (2-18:1, 3-16:1, 4-16:1):PC (1-18:0, 2-16:1) acyltransferase, mitochondrial membrane, EC 2.3.1.23
   monolysocardiolipin (2-18:1, 3-16:1, 4-16:1) + phosphatidylcholine (1-18:0, 2-16:1) => cardiolipin (1-16:1, 2-18:1, 3-16:1, 4-16:1) + 1-acylglycerophosphocholine (18:0)  (mitochondrial membrane)
   Genes: C5DQZ6_ZYGRC

564. MLCL (2-18:1, 3-16:1, 4-16:1):PC (1-18:1, 2-16:1) acyltransferase, mitochondrial membrane (reversible), EC 2.3.1.23
   cardiolipin (1-16:1, 2-18:1, 3-16:1, 4-16:1) + 1-acylglycerophosphocholine (18:1) => monolysocardiolipin (2-18:1, 3-16:1, 4-16:1) + phosphatidylcholine (1-18:1, 2-16:1)  (mitochondrial membrane)
   Genes: C5DQZ6_ZYGRC

565. MLCL (2-18:1, 3-16:1, 4-16:1):PC (1-18:1, 2-16:1) acyltransferase, mitochondrial membrane, EC 2.3.1.23
   monolysocardiolipin (2-18:1, 3-16:1, 4-16:1) + phosphatidylcholine (1-18:1, 2-16:1) => cardiolipin (1-16:1, 2-18:1, 3-16:1, 4-16:1) + 1-acylglycerophosphocholine (18:1)  (mitochondrial membrane)
   Genes: C5DQZ6_ZYGRC

566. MLCL (1-16:1, 2-18:1, 4-16:1):PC (1-16:0, 2-16:1) acyltransferase, mitochondrial membrane (reversible), EC 2.3.1.23
   cardiolipin (1-16:1, 2-18:1, 3-16:1, 4-16:1) + 1-acylglycerophosphocholine (16:0) => monolysocardiolipin (1-16:1, 2-18:1, 4-16:1) + phosphatidylcholine (1-16:0, 2-16:1)  (mitochondrial membrane)
   Genes: C5DQZ6_ZYGRC

567. MLCL (1-16:1, 2-18:1, 4-16:1):PC (1-16:1, 2-16:1) acyltransferase, mitochondrial membrane, EC 2.3.1.23
   monolysocardiolipin (1-16:1, 2-18:1, 4-16:1) + phosphatidylcholine (1-16:1, 2-16:1) => cardiolipin (1-16:1, 2-18:1, 3-16:1, 4-16:1) + 1-acylglycerophosphocholine (16:1)  (mitochondrial membrane)
   Genes: C5DQZ6_ZYGRC

568. MLCL (1-16:1, 2-18:1, 4-16:1):PC (1-16:1, 2-16:1) acyltransferase, mitochondrial membrane (reversible), EC 2.3.1.23
   cardiolipin (1-16:1, 2-18:1, 3-16:1, 4-16:1) + 1-acylglycerophosphocholine (16:1) => monolysocardiolipin (1-16:1, 2-18:1, 4-16:1) + phosphatidylcholine (1-16:1, 2-16:1)  (mitochondrial membrane)
   Genes: C5DQZ6_ZYGRC

569. MLCL (1-16:1, 2-18:1, 4-16:1):PC (1-18:0, 2-16:1) acyltransferase, mitochondrial membrane, EC 2.3.1.23
   monolysocardiolipin (1-16:1, 2-18:1, 4-16:1) + phosphatidylcholine (1-18:0, 2-16:1) => cardiolipin (1-16:1, 2-18:1, 3-16:1, 4-16:1) + 1-acylglycerophosphocholine (18:0)  (mitochondrial membrane)
   Genes: C5DQZ6_ZYGRC

570. MLCL (1-16:1, 2-18:1, 4-16:1):PC (1-18:0, 2-16:1) acyltransferase, mitochondrial membrane (reversible), EC 2.3.1.23
   cardiolipin (1-16:1, 2-18:1, 3-16:1, 4-16:1) + 1-acylglycerophosphocholine (18:0) => monolysocardiolipin (1-16:1, 2-18:1, 4-16:1) + phosphatidylcholine (1-18:0, 2-16:1)  (mitochondrial membrane)
   Genes: C5DQZ6_ZYGRC

571. MLCL (1-16:1, 2-18:1, 4-16:1):PC (1-18:1, 2-16:1) acyltransferase, mitochondrial membrane, EC 2.3.1.23
   monolysocardiolipin (1-16:1, 2-18:1, 4-16:1) + phosphatidylcholine (1-18:1, 2-16:1) => cardiolipin (1-16:1, 2-18:1, 3-16:1, 4-16:1) + 1-acylglycerophosphocholine (18:1)  (mitochondrial membrane)
   Genes: C5DQZ6_ZYGRC

572. MLCL (1-16:1, 2-18:1, 4-16:1):PC (1-18:1, 2-16:1) acyltransferase, mitochondrial membrane (reversible), EC 2.3.1.23
   cardiolipin (1-16:1, 2-18:1, 3-16:1, 4-16:1) + 1-acylglycerophosphocholine (18:1) => monolysocardiolipin (1-16:1, 2-18:1, 4-16:1) + phosphatidylcholine (1-18:1, 2-16:1)  (mitochondrial membrane)
   Genes: C5DQZ6_ZYGRC

573. MLCL (1-16:1, 2-18:1, 4-16:1):PC (1-16:0, 2-18:1) acyltransferase, mitochondrial membrane, EC 2.3.1.23
   monolysocardiolipin (1-16:1, 2-18:1, 4-16:1) + phosphatidylcholine (1-16:0, 2-18:1) => cardiolipin (1-16:1, 2-18:1, 3-18:1, 4-16:1) + 1-acylglycerophosphocholine (16:0)  (mitochondrial membrane)
   Genes: C5DQZ6_ZYGRC

574. MLCL (2-18:1, 3-18:1, 4-16:1):PC (1-16:0, 2-16:1) acyltransferase, mitochondrial membrane (reversible), EC 2.3.1.23
   cardiolipin (1-16:1, 2-18:1, 3-18:1, 4-16:1) + 1-acylglycerophosphocholine (16:0) => monolysocardiolipin (2-18:1, 3-18:1, 4-16:1) + phosphatidylcholine (1-16:0, 2-16:1)  (mitochondrial membrane)
   Genes: C5DQZ6_ZYGRC